S-adenosyl-L-methionine biosynthesis in Allofrancisella frigidaquae

Class: Amino-acid biosynthesis. Proteins placed by automatic annotation (unreviewed entries).

Sub-pathway: S-adenosyl-L-methionine from L-methionine
Step 1 of 1: methionine adenosyltransferase (EC 2.5.1.6). Genes: metK (E3E15_06400, A0A6M3HUS2)
  L-methionine + ATP + H2O = S-adenosyl-L-methionine + phosphate + diphosphate [RHEA:21080]
